Cldn14
Organism: Mus musculus (translated from human by orthology)
Identifier: Q9Z0S3
Protein name: Claudin-14

Regulation collected from pathway and interaction resources:
- E2f4 (Transcription factor E2F4) regulates transcription of Cldn14 [HTRIdb; PMID 17531812]
- Transcription factors without a cited paper, each regulates transcription of Cldn14: Gata4 [HOCOMOCO, KEGG, DoRothEA confidence C]